# Lacticaseibacillus paracasei subsp. paracasei BD5115

Carbohydrate-active enzymes of this genome, by CAZy family (locus or protein name [GenBank protein]).
Taxonomy ID: 47714
Lineage: cellular organisms; Bacteria; Bacillati; Bacillota; Bacilli; Lactobacillales; Lactobacillaceae; Lacticaseibacillus; Lacticaseibacillus paracasei
Glycoside Hydrolases (GH) in 3 proteins; GlycosylTransferases (GT) in 7 proteins; Carbohydrate Esterases (CE) in 1 proteins

GH1 (1): KIH21_00670 [QWA32416.1]
GH29 (1): KIH21_11375 [QWA32219.1]
GH170 (1): KIH21_01595 [QWA32464.1]
GT2 (4): KIH21_07910 [QWA32013.1]; KIH21_12110 [QWA32245.1]; KIH21_03315 [QWA32556.1]; KIH21_05755 [QWA32683.1]
GT4 (1): KIH21_06720 [QWA32729.1]
GT8 (1): KIH21_07560 [QWA31990.1]
GT28 (1): KIH21_08660 (MurG) (fragment) [QWA32056.1]
CE9 (1): KIH21_03510 (NagA) [QWA32570.1]